Organism: Vagococcus teuberi. Proteins placed by automatic annotation (unreviewed entries).

Sub-pathway: L-seryl-tRNA(Sec) from L-serine and tRNA(Sec)
Step 1 of 1: serine--tRNA ligase (EC 6.1.1.11). Genes: serS (BHY08_10485, A0A1J0A897)
  tRNA(Ser) + L-serine + ATP = L-seryl-tRNA(Ser) + AMP + diphosphate + H(+) [RHEA:12292]
  tRNA(Sec) + L-serine + ATP = L-seryl-tRNA(Sec) + AMP + diphosphate + H(+) [RHEA:42580]

Pathway: selenocysteinyl-tRNA(Sec) biosynthesis (aminoacyl-trna biosynthesis) in Vagococcus teuberi.
